A KEGG organism pathway
Organism: Azotobacter chroococcum (Prokaryotes > Bacteria > other Gammaproteobacteria > Azotobacter)
Projected from a reference pathway through KEGG orthologs, so not all of it need apply to this organism.

Reaction sequence 1 (genes listed for only part of it)
(1) D-Glucose 1-phosphate => ADP-glucose. Reaction R00948. No gene is listed for this step.
(2) ADP-glucose => Amylose. ADP-glucose + Amylose <=> ADP + Amylose (R02421, EC 2.4.1.21). Catalysed by starch synthase: glgA (Achr_19980).
(3) Amylose <=> Starch (R02110, EC 2.4.1.18). Catalysed by 1,4-alpha-glucan branching enzyme: glgB (Achr_19670).
(4) Starch => Maltodextrin. Starch + n H2O <=> (n+1) Maltodextrin (R11261, EC 3.2.1.68). Catalysed by isoamylase: glgX (Achr_19930).
(5) Maltodextrin <=> 1-alpha-D-[(1->4)-alpha-D-Glucosyl](n-1)-alpha-D-glucopyranoside (R01824, EC 5.4.99.15). Catalysed by (1->4)-alpha-D-glucan 1-alpha-D-glucosylmutase: treY (Achr_19950).
(6) 1-alpha-D-[(1->4)-alpha-D-Glucosyl](n-1)-alpha-D-glucopyranoside => alpha,alpha-Trehalose. 1-alpha-D-[(1->4)-alpha-D-Glucosyl](n-1)-alpha-D-glucopyranoside + H2O <=> alpha,alpha-Trehalose + Maltodextrin (R11256, EC 3.2.1.141). Catalysed by maltooligosyltrehalose trehalohydrolase: treZ (Achr_19970).

Reaction sequence 2
(1) Starch => D-Glucose 1-phosphate. Starch + Orthophosphate <=> Amylose + D-Glucose 1-phosphate (R02111, EC 2.4.1.1). Catalysed by glycogen phosphorylase: glgP (Achr_6250); 4-alpha-glucanotransferase: malQ (Achr_19960).
(2) D-Glucose 1-phosphate <=> D-Glucose 6-phosphate (R08639, EC 5.4.2.2). Catalysed by phosphomannomutase / phosphoglucomutase: algC (Achr_38610).

Further reactions
- D-Glucose 1-phosphate => UDP-glucose. UTP + D-Glucose 1-phosphate <=> Diphosphate + UDP-glucose (R00289, EC 2.7.7.9). Catalysed by UTP--glucose-1-phosphate uridylyltransferase: galU (Achr_20030).
- D-Glucose => D-Glucose 6-phosphate. ATP + D-Glucose <=> ADP + D-Glucose 6-phosphate (R00299, EC 2.7.1.2). Catalysed by glucokinase: glk (Achr_e1000), Achr_37700, glk2 (Achr_27080).
- alpha,alpha-Trehalose => D-Glucose. alpha,alpha-Trehalose + H2O <=> 2 D-Glucose (R00010, EC 3.2.1.28). Catalysed by alpha,alpha-trehalase: treA (Achr_32920).
- D-Glucose 6-phosphate <=> D-Fructose 6-phosphate (R00771, EC 5.3.1.9). Catalysed by glucose-6-phosphate isomerase: Achr_25900, pgi (Achr_19690), Achr_7920.
- UDP-glucose + D-Glucose 6-phosphate => alpha,alpha'-Trehalose 6-phosphate. UDP-glucose + alpha-D-Glucose 6-phosphate <=> UDP + alpha,alpha'-Trehalose 6-phosphate (R02737, EC 2.4.1.15). Catalysed by trehalose 6-phosphate synthase: otsA (Achr_8340).
- alpha,alpha'-Trehalose 6-phosphate => alpha,alpha-Trehalose. alpha,alpha'-Trehalose 6-phosphate + H2O <=> alpha,alpha-Trehalose + Orthophosphate (R02778, EC 3.1.3.12). Catalysed by trehalose 6-phosphate phosphatase: otsB (Achr_8330).
- alpha-Maltose 1-phosphate => Amylose. alpha-Maltose 1-phosphate + Amylose(n) <=> Orthophosphate + Amylose(n+2) (R09994, EC 2.4.99.16). Catalysed by starch synthase (maltosyl-transferring): glgE (Achr_19650).
- Starch => D-Glucose. Starch + H2O <=> D-Glucose + Starch (R01790, EC 3.2.1.3). Catalysed by glucoamylase: Achr_21940, Achr_35970.
- Starch <=> Dextrin + Maltose (R02112, EC 3.2.1.1). Catalysed by maltose alpha-D-glucosyltransferase / alpha-amylase: treS (Achr_19660).
- Maltose => D-Glucose. Maltose + H2O <=> 2 D-Glucose (R00028, EC 3.2.1.20). Catalysed by alpha-glucosidase: aglA-2 (Achr_2380), Achr_39810, Achr_40150.
- Maltose <=> alpha,alpha-Trehalose (R01557, EC 5.4.99.16). Catalysed by maltose alpha-D-glucosyltransferase / alpha-amylase: treS.
- Maltose => D-Glucose + Amylose. Amylose + n D-Glucose <=> n Maltose (R05196, EC 2.4.1.25). Catalysed by 4-alpha-glucanotransferase: malQ.
- Dextrin => D-Glucose. Dextrin + H2O <=> D-Glucose + Dextrin (R01791, EC 3.2.1.10, 3.2.1.3). Catalysed by glucoamylase: Achr_21940, Achr_35970; oligo-1,6-glucosidase: Achr_e950, Achr_39840, Achr_40190, Achr_33080.
- Maltodextrin => Maltose. Maltodextrin + H2O <=> Maltose (R11262, EC 3.2.1.1). Catalysed by maltose alpha-D-glucosyltransferase / alpha-amylase: treS.
- Sucrose => D-Glucose + D-Fructose. Sucrose + H2O <=> D-Fructose + D-Glucose (R00801, EC 3.2.1.10, 3.2.1.20, 3.2.1.26). Catalysed by oligo-1,6-glucosidase: Achr_e950, Achr_39840, Achr_40190, Achr_33080; alpha-glucosidase: aglA-2, Achr_39810, Achr_40150; beta-fructofuranosidase: scrB (Achr_40180).
- D-Fructose => D-Fructose 6-phosphate. ATP + D-Fructose <=> ADP + D-Fructose 6-phosphate (R00760, EC 2.7.1.4). Catalysed by fructokinase: Achr_19700, Achr_25880.
- Sucrose 6-phosphate => D-Fructose + D-Glucose 6-phosphate. Sucrose 6-phosphate + H2O <=> D-Fructose + D-Glucose 6-phosphate (R03921, EC 3.2.1.26). Catalysed by beta-fructofuranosidase: scrB.
- Isomaltose => D-Glucose. Isomaltose + H2O <=> alpha-D-Glucose + D-Glucose (R01718, EC 3.2.1.10). Catalysed by oligo-1,6-glucosidase: Achr_e950, Achr_39840, Achr_40190, Achr_33080.
- Sucrose => Levan + D-Glucose. D-Glucose + Levan <=> Sucrose + Levan (R05140, EC 2.4.1.10). Catalysed by levansucrase: Achr_16320.
- Levan <=> Levanbiose (R11311, EC 3.2.1.65). Catalysed by levanase: Achr_16340, Achr_26340.
- UDP-glucose => Cellulose. UDP-glucose + Cellulose <=> UDP + Cellulose (R02889, EC 2.4.1.12). Catalysed by cellulose synthase (UDP-forming): bcsAB (Achr_35870).
- 1,3-beta-D-Glucan => D-Glucose. 1,3-beta-D-Glucan + H2O <=> D-Glucose + 1,3-beta-D-Glucan (R00308, EC 3.2.1.58). Catalysed by glucan 1,3-beta-glucosidase: Achr_34060.

Name of this pathway: Starch and sucrose metabolism - Azotobacter chroococcum
KEGG pathway acx00500
Class: Metabolism > Carbohydrate metabolism
